External stimuli response > toxic compounds > arsenic
Salvia bowleyana, MapMan bin assignment (PLAZA 5.0)

Identifier: 26.7.2
Parent bin: External stimuli response > toxic compounds
Child terms with annotated genes: External stimuli response > toxic compounds > arsenic > arsenate reductase (ACR2) (2); External stimuli response > toxic compounds > arsenic > arsenate reductase (HAC) (3); External stimuli response > toxic compounds > arsenic > glutathione-mediated detoxification (5); External stimuli response > toxic compounds > arsenic > vacuolar sequestration (2)

External stimuli response > toxic compounds > arsenic > arsenate reductase (ACR2) (2):
SalBow5G4376, SalBow5G4485

External stimuli response > toxic compounds > arsenic > arsenate reductase (HAC) (3):
- SalBow5G3834
- SalBow3G4573
- SalBow5G1927

External stimuli response > toxic compounds > arsenic > glutathione-mediated detoxification (5):
SalBow3G2006, SalBow3G4309, SalBow4G1260, SalBow6G4819, SalBow6G5872

External stimuli response > toxic compounds > arsenic > vacuolar sequestration (2):
- SalBow8G1296
- SalBow8G4398
